Organism: Rubinisphaera brasiliensis DSM 5305. Proteins placed by automatic annotation (unreviewed entries).

Sub-pathway: FMN from riboflavin (ATP route)
Step 1 of 1: riboflavin kinase (EC 2.7.1.26); FAD synthase (EC 2.7.7.2). Genes: Plabr_2734 (F0SSL8)
  riboflavin + ATP = FMN + ADP + H(+) [RHEA:14357]
  FMN + ATP + H(+) = FAD + diphosphate [RHEA:17237]

Pathway: FMN biosynthesis (cofactor biosynthesis) in Rubinisphaera brasiliensis DSM 5305.
